One subsystem of EMBL GEMs Rhodopseudomonas palustris JSC 3b, a genome-scale metabolic model of Rhodopseudomonas palustris JSC 3b: 9 reactions and 10 genes.
The model file names no subsystems; reactions are grouped by the subsystem or pathway that their identifiers have in BiGG, VMH, KEGG or MetaCyc, so a group may be only a fragment of its pathway.

- Coenzyme A + S Succinyldihydrolipoamide → Succinyl-CoA + Dihydrolipoamide in the cytosol. Oxoglutarate dehydrogenase (dihydrolipoamide S-succinyltransferase) (EC 2.3.1.61), encoded by WP_027278816.1.
- ATP + Coenzyme A + Succinate ⇌ ADP + Phosphate + Succinyl-CoA in the cytosol. Succinyl-CoA synthetase (ADP-forming) (EC 6.2.1.5), encoded by WP_027278818.1 and WP_027278819.1.
- Fumarate + H2O ⇌ L-Malate in the cytosol. Fumarase (EC 4.2.1.2), encoded by WP_027277695.1 or WP_027278047.1.
- L-Malate + Nicotinamide adenine dinucleotide ⇌ H+ + Nicotinamide adenine dinucleotide - reduced + Oxaloacetate in the cytosol. Malate dehydrogenase (EC 1.1.1.37), encoded by WP_027276967.1 or WP_027278820.1.
- Acetyl-CoA + H2O + Oxaloacetate → Citrate + Coenzyme A + H+ in the cytosol. Citrate synthase (EC 2.3.3.3), encoded by WP_027277433.1.
- Citrate ⇌ Isocitrate in the cytosol. Aconitase (EC 4.2.1.3), encoded by WP_027278830.1.
- Cis-Aconitate + H2O ⇌ Isocitrate in the cytosol. Aconitase (half-reaction B, Isocitrate hydro-lyase) (EC 4.2.1.3), encoded by WP_027278830.1.
- Isocitrate + Nicotinamide adenine dinucleotide phosphate ⇌ 2-Oxoglutarate + CO2 + Nicotinamide adenine dinucleotide phosphate - reduced in the cytosol. Isocitrate dehydrogenase (NADP) (EC 1.1.1.42), encoded by WP_027278020.1.
- Citrate ⇌ Cis-Aconitate + H2O in the cytosol. Aconitase (half-reaction A, Citrate hydro-lyase) (EC 4.2.1.3), encoded by WP_027278830.1.

Genes: WP_027278830.1, WP_027278816.1, WP_027277433.1, WP_027277695.1, WP_027278047.1, WP_027278020.1, WP_027276967.1, WP_027278820.1, WP_027278818.1, WP_027278819.1

Subsystem: Citric Acid Cycle